A KEGG organism pathway
Organism: Afipia carboxidovorans OM4 (Prokaryotes > Bacteria > Alphaproteobacteria > Afipia)
Derived from the reference map by orthology, which does not show that the pathway is active here.

## Reaction sequence 1
(1) CO2 + D-Ribulose 1,5-bisphosphate => 3-Phospho-D-glycerate. D-Ribulose 1,5-bisphosphate + CO2 + H2O <=> 2 3-Phospho-D-glycerate (R00024, EC 4.1.1.39). Catalysed by ribulose-bisphosphate carboxylase large chain: cbbL (OCA4_pHCG3B00470); ribulose-bisphosphate carboxylase small chain: cbbS (OCA4_pHCG3B00480).
(2) 3-Phospho-D-glycerate => 3-Phospho-D-glyceroyl phosphate. ATP + 3-Phospho-D-glycerate <=> ADP + 3-Phospho-D-glyceroyl phosphate (R01512, EC 2.7.2.3). Catalysed by phosphoglycerate kinase: pgk (OCA4_c08040), pgk (OCA4_pHCG3B00450).
(3) 3-Phospho-D-glyceroyl phosphate => D-Glyceraldehyde 3-phosphate. D-Glyceraldehyde 3-phosphate + Orthophosphate + NAD+ <=> 3-Phospho-D-glyceroyl phosphate + NADH + H+ (R01061, EC 1.2.1.12). Catalysed by glyceraldehyde 3-phosphate dehydrogenase (phosphorylating): gapA (OCA4_c08050), gap (OCA4_pHCG3B00440).
(4) D-Glyceraldehyde 3-phosphate <=> Glycerone phosphate (R01015, EC 5.3.1.1). Catalysed by triosephosphate isomerase (TIM): tpiA (OCA4_c17320).
(5) D-Glyceraldehyde 3-phosphate + Glycerone phosphate => D-Fructose 1,6-bisphosphate. D-Fructose 1,6-bisphosphate <=> Glycerone phosphate + D-Glyceraldehyde 3-phosphate (R01068, EC 4.1.2.13). Catalysed by fructose-bisphosphate aldolase, class I: fbaB (OCA4_c08030); fructose-bisphosphate aldolase, class II: cbbA (OCA4_pHCG3B00460).
(6) D-Fructose 1,6-bisphosphate => D-Fructose 6-phosphate. D-Fructose 1,6-bisphosphate + H2O <=> D-Fructose 6-phosphate + Orthophosphate (R00762, EC 3.1.3.11). Catalysed by fructose-1,6-bisphosphatase I: cbbF (OCA4_pHCG3B00410); fructose-1,6-bisphosphatase II / sedoheptulose-1,7-bisphosphatase: glpX (OCA4_c20080).
(7) D-Fructose 6-phosphate + D-Glyceraldehyde 3-phosphate <=> D-Erythrose 4-phosphate + D-Xylulose 5-phosphate (R01067, EC 2.2.1.1). Catalysed by transketolase: tktA (OCA4_c08060), tkt (OCA4_c28920), cbbT (OCA4_pHCG3B00430).
(8) D-Erythrose 4-phosphate + Glycerone phosphate => Sedoheptulose 1,7-bisphosphate. Sedoheptulose 1,7-bisphosphate <=> Glycerone phosphate + D-Erythrose 4-phosphate (R01829, EC 4.1.2.13). Catalysed by fructose-bisphosphate aldolase, class I: fbaB; fructose-bisphosphate aldolase, class II: cbbA.
(9) From the product of step 7: D-Erythrose 4-phosphate + D-Fructose 6-phosphate => Sedoheptulose 7-phosphate + D-Glyceraldehyde 3-phosphate. Sedoheptulose 7-phosphate + D-Glyceraldehyde 3-phosphate <=> D-Erythrose 4-phosphate + D-Fructose 6-phosphate (R08575, EC 2.2.1.2). Catalysed by transaldolase / glucose-6-phosphate isomerase: tal (OCA4_c28930).
(10) From the product of step 8: Sedoheptulose 1,7-bisphosphate => Sedoheptulose 7-phosphate. Sedoheptulose 1,7-bisphosphate + H2O <=> Sedoheptulose 7-phosphate + Orthophosphate (R01845, EC 3.1.3.11, 3.1.3.37). Catalysed by fructose-1,6-bisphosphatase II / sedoheptulose-1,7-bisphosphatase: glpX.
(11) Sedoheptulose 7-phosphate + D-Glyceraldehyde 3-phosphate <=> D-Ribose 5-phosphate + D-Xylulose 5-phosphate (R01641, EC 2.2.1.1). Catalysed by transketolase: tktA, tkt, cbbT.
(12) D-Ribose 5-phosphate <=> D-Ribulose 5-phosphate (R01056, EC 5.3.1.6). Catalysed by ribose 5-phosphate isomerase A: rpiA (OCA4_c15310).
(13) From the product of step 11: D-Xylulose 5-phosphate => D-Ribulose 5-phosphate. D-Ribulose 5-phosphate <=> D-Xylulose 5-phosphate (R01529, EC 5.1.3.1). Catalysed by ribulose-phosphate 3-epimerase: rpe (OCA4_c25230), cbbE (OCA4_pHCG3B00500).
(14) D-Ribulose 5-phosphate => D-Ribulose 1,5-bisphosphate. ATP + D-Ribulose 5-phosphate <=> ADP + D-Ribulose 1,5-bisphosphate (R01523, EC 2.7.1.19). Catalysed by phosphoribulokinase: cbbP (OCA4_pHCG3B00420).

## Reaction sequence 2
(1) Phosphoenolpyruvate + CO2 => Oxaloacetate. Orthophosphate + Oxaloacetate <=> H2O + Phosphoenolpyruvate + CO2 (R00345, EC 4.1.1.31). Catalysed by phosphoenolpyruvate carboxylase: ppc (OCA4_c26600).
(2) Oxaloacetate => (S)-Malate. (S)-Malate + NAD+ <=> Oxaloacetate + NADH + H+ (R00342, EC 1.1.1.37). Catalysed by malate dehydrogenase: mdh (OCA4_c33110).

## Reaction sequence 3
(1) (S)-Malate <=> Pyruvate + CO2. (S)-Malate + NADP+ <=> Pyruvate + CO2 + NADPH + H+ (R00216, EC 1.1.1.40). Catalysed by malate dehydrogenase (oxaloacetate-decarboxylating)(NADP+): maeA (OCA4_c17060).
(2) Pyruvate => Phosphoenolpyruvate. ATP + Pyruvate + Orthophosphate <=> AMP + Phosphoenolpyruvate + Diphosphate (R00206, EC 2.7.9.1). Catalysed by pyruvate, orthophosphate dikinase: ppdK (OCA4_c11380).

## Further reactions
  Oxaloacetate => Phosphoenolpyruvate. ATP + Oxaloacetate <=> ADP + Phosphoenolpyruvate + CO2 (R00341, EC 4.1.1.49). Catalysed by phosphoenolpyruvate carboxykinase (ATP): pckA (OCA4_c05690).

The pathway described above: Carbon fixation in photosynthetic organisms - Afipia carboxidovorans OM4
KEGG pathway oco00710
Class: Metabolism > Energy metabolism

## Modules complete in this genome
  CAM (Crassulacean acid metabolism), dark (M00168)
  Reductive pentose phosphate cycle (Calvin cycle) (M00165)
  CAM (Crassulacean acid metabolism), light (M00169)
